Organism: Chlamydomonas reinhardtii
Source: MapMan bin assignment (MapMan 3, JGI v5.5)

Degradation (1):
- CHLRE_01g039850v5 (uncharacterized protein)

MapMan bin: minor CHO metabolism > others;amino acid metabolism
Parent bin: minor CHO metabolism
Child terms with annotated genes: minor CHO metabolism > others;amino acid metabolism > degradation (1)
